One subsystem of phaeogem Laminaria digitata MALE, a genome-scale metabolic model of Laminaria digitata: 5 reactions and 64 genes.

reaction | equation | compartment | EC | gene rule | PMID
2-Phospho-D-glycerate hydro-lyase | 2-phospho-D-glycerate <=> phosphoenolpyruvate + H2O | cytosol | - | (L_digitata_M_contig95407_2_1 and L_digitata_M_contig129931_1_1 and L_digitata_M_contig125984_1_1 and L_digitata_M_contig149529_2_1) or (L_digitata_M_contig2503_2_3) or (L_digitata_M_contig76136_1_1) or (L_digitata_M_contig75089_1_1 and L_digitata_M_contig105746_1_1 and L_digitata_M_contig127025_1_1) or (L_digitata_M_contig76136_1_1 and L_digitata_M_contig75089_1_1 and L_digitata_M_contig105746_1_1 and L_digitata_M_contig127025_1_1) or (L_digitata_M_contig75089_1_1 and L_digitata_M_contig127025_1_1) or (L_digitata_M_contig74459_1_1) or (L_digitata_M_contig105746_1_1) or (L_digitata_M_contig148859_1_1) | -
ATP:pyruvate O2-phosphotransferase | H+ + phosphoenolpyruvate + ADP => pyruvate + ATP | cytosol | - | (L_digitata_M_contig1059_1_1) or (L_digitata_M_contig13664_1_1) or (L_digitata_M_contig101463_1_1 and L_digitata_M_contig28759_1_1) or (L_digitata_M_contig74536_1_1) or (L_digitata_M_contig61022_2_1 and L_digitata_M_contig141242_1_1) or (L_digitata_M_contig87320_2_1 and L_digitata_M_contig138933_1_1) or (L_digitata_M_contig67164_1_1) or (L_digitata_M_contig101830_1_1) or (L_digitata_M_contig101463_1_1) or (L_digitata_M_contig74920_2_1) or (L_digitata_M_contig28759_1_1) or (L_digitata_M_contig111228_1_1 and L_digitata_M_contig78970_1_1) or (L_digitata_M_contig101415_1_1) or (L_digitata_M_contig121522_2_1) or (L_digitata_M_contig104657_1_1) or (L_digitata_M_contig144541_1_1) | -
pyruvate dehydrogenase (NAD+) | pyruvate + NAD+ + CoA => acetyl-CoA + CO2 + NADH | cytosol | - | (L_digitata_M_contig40817_1_1) or (L_digitata_M_contig30731_1_1) or (L_digitata_M_contig4283_2_1 and L_digitata_M_contig147016_2_1 and L_digitata_M_contig93095_1_1 and L_digitata_M_contig59366_1_1) or (L_digitata_M_contig147016_2_1 and L_digitata_M_contig93095_1_1 and L_digitata_M_contig59366_1_1) or (L_digitata_M_contig114246_1_1) | -
2-Phospho-D-glycerate 2,3-phosphomutase | 2-phospho-D-glycerate <=> 3-phospho-D-glycerate | cytosol | - | (L_digitata_M_contig2903_7_1) or (L_digitata_M_contig4263_3_2) or (L_digitata_M_contig5570_6_1) or (L_digitata_M_contig101671_2_1) or (L_digitata_M_contig996_3_1) or (L_digitata_M_contig6551_1_1) or (L_digitata_M_contig27584_1_1) or (L_digitata_M_contig133701_1_1) or (L_digitata_M_contig55930_1_1) or (L_digitata_M_contig68369_1_1) | -
ATP:3-phospho-D-glycerate 1-phosphotransferase | 3-phospho-D-glycerate + ATP <=> 3-phospho-D-glyceroyl phosphate + ADP | cytosol | - | (L_digitata_M_contig72620_1_1 and L_digitata_M_contig32_6_1 and L_digitata_M_contig12038_1_1) or (L_digitata_M_contig8458_3_1 and L_digitata_M_contig35269_1_1 and L_digitata_M_contig25964_1_1) or (L_digitata_M_contig8072_3_3) or (L_digitata_M_contig14919_1_1) or (L_digitata_M_contig6720_1_1) or (L_digitata_M_contig32_6_1) or (L_digitata_M_contig8458_3_1 and L_digitata_M_contig35269_1_1) or (L_digitata_M_contig8458_3_1) or (L_digitata_M_contig72620_1_1 and L_digitata_M_contig12038_1_1) or (L_digitata_M_contig1294_1_1) or (L_digitata_M_contig4456_2_1) or (L_digitata_M_contig3718_5_1 and L_digitata_M_contig14919_1_1) or (L_digitata_M_contig6053_1_1 and L_digitata_M_contig110965_1_1) or (L_digitata_M_contig25964_1_1) or (L_digitata_M_contig30380_1_1) or (L_digitata_M_contig1294_1_1 and L_digitata_M_contig4456_2_1) or (L_digitata_M_contig44746_2_1) or (L_digitata_M_contig110965_1_1) or (L_digitata_M_contig93499_2_1) or (L_digitata_M_contig91832_1_1) | -

Subsystem: 1-butanol autotrophic biosynthesis (engineered)